Brucella canis str. Oliveri
===========================

Carbohydrate-active enzymes of this genome, by CAZy family (locus or protein name [GenBank protein]).
Taxonomy ID: 1408887
Lineage: cellular organisms; Bacteria; Pseudomonadati; Pseudomonadota; Alphaproteobacteria; Hyphomicrobiales; Brucellaceae; Brucella/Ochrobactrum group; Brucella; Brucella melitensis group; Brucella canis
Glycoside Hydrolases (GH) in 20 proteins; GlycosylTransferases (GT) in 33 proteins; Carbohydrate Esterases (CE) in 3 proteins; Carbohydrate-Binding Modules (CBM) in 2 proteins

GH3
  BCOUA_I0879 [CDL76281.1]
GH23
  BCOUA_I0643 [CDL76046.1]
  BCOUA_I1513 [CDL76898.1]
  BCOUA_I1443 [CDL76829.1]
  BCOUA_I0067 [CDL75492.1]
GH25
  BCOUA_I1447 [CDL76833.1]
  BCOUA_II0487 [CDL78028.1]
GH26
  BCOUA_II0547 [CDL78088.1]
GH102
  BCOUA_I2075 [CDL77446.1]
GH103
  BCOUA_I1828 [CDL77202.1]
  BCOUA_I0031 [CDL75456.1]
  BCOUA_II0070 [CDL77626.1]
GH108
  BCOUA_I0856 [CDL76259.1]
  BCOUA_I0984 (fragment) [CDL76381.1]
GH140
  BCOUA_II0434 [CDL77977.1]
GHnc
  BCOUA_II0069 [CDL77625.1]
  BCOUA_I1205 [CDL76599.1]
  BCOUA_II1141 [CDL78655.1]
GT2
  BCOUA_I0936 [CDL76336.1]
  BCOUA_I0296 [CDL75711.1]
  BCOUA_II0427 [CDL77970.1]
  BCOUA_II0107 [CDL77661.1]
  BCOUA_II0430 [CDL77973.1]
  BCOUA_II0135 [CDL77687.1]
  BCOUA_II0544 [CDL78085.1]
  BCOUA_I0388 (fragment) [CDL75801.1]
GT4
  BCOUA_I0529 [CDL75938.1]
  BCOUA_I0540 [CDL75945.1]
  BCOUA_II0432 [CDL77975.1]
  BCOUA_I1503 (LpcC) [CDL76888.1]
  BCOUA_II0421 [CDL77965.1]
  BCOUA_II0422 [CDL77966.1]
  BCOUA_I0982 [CDL76379.1]
  BCOUA_II0420 [CDL77964.1]
GT19
  BCOUA_I1149 (LpxB) [CDL76544.1]
GT25
  BCOUA_I1605 [CDL76988.1]
  BCOUA_I0321 [CDL75736.1]
GT25+GT121
  BCOUA_I0615 [CDL76018.1]
GT26
  BCOUA_II0104 [CDL77658.1]
GT28
  BCOUA_I1431 (MurG) [CDL76817.1]
GT30
  BCOUA_II0215 (KdtA) [CDL77764.1]
GT32
  BCOUA_I1113 [CDL76508.1]
GT51
  BCOUA_I0916 [CDL76318.1]
  BCOUA_I0117 [CDL75541.1]
  BCOUA_I0583 [CDL75988.1]
  BCOUA_I1776 (MtgA) [CDL77151.1]
GT83
  BCOUA_II0137 [CDL77689.1]
GT84+GH189+GH94
  BCOUA_I0111 [CDL75535.1]
GT119
  BCOUA_I1432 (FtsW) [CDL76818.1]
GTnc
  BCOUA_I0981 [CDL76378.1]
CE4
  BCOUA_I0347 [CDL75761.1]
CE9
  BCOUA_II0911 (NagA) [CDL78436.1]
CE11
  BCOUA_I1424 (LpxC) [CDL76810.1]
CBM50
  BCOUA_I0441 [CDL75853.1]
  BCOUA_I0888 [CDL76290.1]